Organism: Spiribacter vilamensis. Proteins placed by automatic annotation (unreviewed entries).

Sub-pathway: CDP-diacylglycerol from sn-glycerol 3-phosphate
Step 3 of 3: phosphatidate cytidylyltransferase (EC 2.7.7.41). Genes: EV698_0698 (A0A4Q8CZI9)
  a 1,2-diacyl-sn-glycero-3-phosphate + CTP + H(+) = a CDP-1,2-diacyl-sn-glycerol + diphosphate [RHEA:16229]

Pathway: CDP-diacylglycerol biosynthesis (phospholipid metabolism) in Spiribacter vilamensis.
